Solute transport > carrier-mediated transport > plastidial nitrite transporter (NITR2)
Dioscorea dumetorum, MapMan bin assignment (PLAZA 5.0)

Identifier: 24.2.23
Parent bin: Solute transport > carrier-mediated transport

Genes assigned to this bin (1):
- DDU509G0234
